One subsystem of EMBL GEMs Desulfovibrio oxyclinae DSM 11498, a genome-scale metabolic model of Desulfovibrio oxyclinae DSM 11498: 13 reactions and 8 genes.
The model file names no subsystems; reactions are grouped by the subsystem or pathway that their identifiers have in BiGG, VMH, KEGG or MetaCyc, so a group may be only a fragment of its pathway.

reaction | equation | compartment | EC | gene rule | PMID
Tetrahydrodipicolinate acetyltransferase | Acetyl-CoA + H2O + 2,3,4,5-Tetrahydrodipicolinate → CoA + N Acetyl L 2 amino 6 oxopimelate | cytosol | 2.3.1.-, 2.3.1.89 | WP_018123469.1 | -
Acetyl L L diaminopimelate aminotransferase | L-Glutamate + N Acetyl L 2 amino 6 oxopimelate → 2-Oxoglutarate + N6 Acetyl LL 2 6 diaminopimelate | cytosol | - | WP_018123138.1 | -
N6 acetyl LL 2 6 diaminoheptanedioate amidohydrolase | H2O + N6 Acetyl LL 2 6 diaminopimelate ⇌ LL-2,6-Diaminoheptanedioate + Acetate | cytosol | - | - | -
Imidazole glycerol 3 phosphate synthase | L-Glutamine + 5-[(5-phospho-1-deoxyribulos-1-ylamino)methylideneamino]-1-(5-phosphoribosyl)imidazole-4-carboxamide → 5-Amino-1-(5-Phospho-D-ribosyl)imidazole-4-carboxamide + D-erythro-1-(Imidazol-4-yl)glycerol 3-phosphate + L-Glutamate + 2 H+ | cytosol | 2.4.2.-, 4.1.3.-, 4.3.2. | WP_018123168.1 | -
Imidazoleglycerol phosphate dehydratase | D-erythro-1-(Imidazol-4-yl)glycerol 3-phosphate + H+ → H2O + 3-(Imidazol-4-yl)-2-oxopropyl phosphate | cytosol | 4.2.1.19 | WP_018124017.1 | -
Histidinol phosphate transaminase | L-Glutamate + 3-(Imidazol-4-yl)-2-oxopropyl phosphate → 2-Oxoglutarate + H+ + L-Histidinol phosphate | cytosol | 2.6.1.9 | WP_018124336.1 | -
Imidazolonepropionase | H2O + 4-Imidazolone-5-propanoate → N-Formimidoyl-L-glutamate | cytosol | 3.5.2, 3.5.2.7 | WP_018123858.1 | -
Formimidoylglutamase | H2O + N-Formimidoyl-L-glutamate → L-Glutamate + Formamide | cytosol | 3.5.3.8 | WP_083909143.1 | -
5 deoxyribos 5 ylhomocysteinase | H2O + S-Ribosyl-L-homocysteine → L-Homocysteine + D-Ribose | cytosol | 4.4.1.21 | - | -
L methionine R oxide reductase  trdrd | Reduced thioredoxin + L methionine R oxide → H2O + L-Methionine + Oxidized thioredoxin | cytosol | - | WP_018123825.1 | -
L methionine R oxide  H2O2 | Hydrogen peroxide + L-Methionine → H2O + L methionine R oxide | cytosol | - | WP_018123825.1 | -
L methionine S oxide reductase  H2O2 | Hydrogen peroxide + L-Methionine → H2O + L Methionine S oxide | cytosol | - | WP_018123825.1 | -
L methionine S oxide reductase  trdrd | Reduced thioredoxin + L Methionine S oxide → H2O + L-Methionine + Oxidized thioredoxin | cytosol | 1.8.4.13, 1.8.4.14 | WP_018123825.1 | -

Subsystem: Amino acids and related molecules